Lipoprotein biosynthesis (signal peptide cleavage) in Lactiplantibacillus mudanjiangensis

Class: Protein modification. Proteins placed by automatic annotation (unreviewed entries).

Other members. Genes: lspA (MUDAN_MDHGFNIF_03436, A0A660E852)
